Pathway: Amino sugar and nucleotide sugar metabolism - Nostoc linckia
KEGG pathway nlk00520
Organism: Nostoc linckia (Prokaryotes > Bacteria > Cyanobacteriota > Nostoc)
Derived from the reference map by orthology, which does not show that the pathway is active here.
Only part of this genome's gene assignments is listed here.
Class: Metabolism > Glycan biosynthesis and metabolism

## UDP-Glc biosynthesis, Glc => UDP-Glc (module M00549, complete in this genome)
Step 1: alpha-D-Glucose => alpha-D-Glucose 6-phosphate. ATP + alpha-D-Glucose <=> ADP + alpha-D-Glucose 6-phosphate (R01786, EC 2.7.1.2). Catalysed by glucokinase: NIES25_19790; glucokinase: NIES25_08080, NIES25_21370.
Step 2: alpha-D-Glucose 6-phosphate <=> D-Glucose 1-phosphate. D-Glucose 1-phosphate <=> alpha-D-Glucose 6-phosphate (R00959, EC 5.4.2.2). Catalysed by phosphoglucomutase: NIES25_03530.
Step 3: D-Glucose 1-phosphate <=> UDP-glucose. UTP + D-Glucose 1-phosphate <=> Diphosphate + UDP-glucose (R00289, EC 2.7.7.9). Catalysed by UTP--glucose-1-phosphate uridylyltransferase: NIES25_32420.

## UDP-Gal biosynthesis, Gal => UDP-Gal (module M00554, complete in this genome)
Step 1: alpha-D-Galactose => alpha-D-Galactose 1-phosphate. ATP + alpha-D-Galactose <=> ADP + alpha-D-Galactose 1-phosphate (R01092, EC 2.7.1.6). Catalysed by galactokinase: NIES25_45830.
Step 2: alpha-D-Galactose 1-phosphate <=> UDP-alpha-D-galactose. UDP-glucose + alpha-D-Galactose 1-phosphate <=> D-Glucose 1-phosphate + UDP-alpha-D-galactose (R00955, EC 2.7.7.12). Catalysed by UDPglucose--hexose-1-phosphate uridylyltransferase: NIES25_45770.

## UDP-GlcA/GalA biosynthesis, UDP-Glc => UDP-GlcA => UDP-GalA (module M00999, complete in this genome)
Step 1: UDP-glucose => UDP-glucuronate. UDP-glucose + H2O + 2 NAD+ <=> UDP-glucuronate + 2 NADH + 2 H+ (R00286, EC 1.1.1.22). Catalysed by UDPglucose 6-dehydrogenase: NIES25_13980.
Step 2: UDP-glucuronate <=> UDP-D-galacturonate (R01385, EC 5.1.3.6). Catalysed by UDP-glucuronate 4-epimerase: NIES25_12180.

## UDP-Galf biosynthesis, UDP-Glc => UDP-Galf (module M01004, complete in this genome)
Step 1: UDP-glucose <=> UDP-alpha-D-galactose (R00291, EC 5.1.3.2). Catalysed by UDP-glucose 4-epimerase: NIES25_00950, NIES25_45910, NIES25_51010, NIES25_66870.
Step 2: UDP-alpha-D-galactose <=> UDP-alpha-D-galactofuranose (R00505, EC 5.4.99.9). Catalysed by UDP-galactopyranose mutase: NIES25_45890.

## GDP-Man biosynthesis, Fru-6P => GDP-Man (module M01000, complete in this genome)
Step 1: D-Fructose 6-phosphate <=> D-Mannose 6-phosphate. D-Mannose 6-phosphate <=> D-Fructose 6-phosphate (R00772, EC 5.3.1.8). Catalysed by mannose-6-phosphate isomerase: NIES25_36580.
Step 2: D-Mannose 6-phosphate <=> D-Mannose 1-phosphate. Reaction R01818.
Step 3: D-Mannose 1-phosphate <=> GDP-mannose. GTP + D-Mannose 1-phosphate <=> Diphosphate + GDP-mannose (R00885, EC 2.7.7.13). Catalysed by mannose-1-phosphate guanylyltransferase: NIES25_23340.

## Further reactions
  N-Acetyl-D-glucosamine <=> N-Acetyl-D-mannosamine (R01207, EC 5.1.3.8). Catalysed by N-acylglucosamine 2-epimerase: NIES25_16400.
  UDP-L-arabinose <=> UDP-L-arabinofuranose (R09009, EC 5.4.99.9). Catalysed by UDP-galactopyranose mutase: NIES25_45890.

## Modules complete in this genome
  UDP-Glc biosynthesis, Glc => UDP-Glc (M00549)
  UDP-Gal biosynthesis, Gal => UDP-Gal (M00554)
  UDP-GlcA/GalA biosynthesis, UDP-Glc => UDP-GlcA => UDP-GalA (M00999)
  UDP-Galf biosynthesis, UDP-Glc => UDP-Galf (M01004)
  GDP-Man biosynthesis, Fru-6P => GDP-Man (M01000)
